import in Chlorella ohadii
Subsystem of Chlorella Ohadii GEM (fayazsoleymani/c_ohadii_GEM), a genome-scale metabolic model of Chlorella ohadii. It holds 1 reaction.
The model file names no subsystems; reactions are grouped by the subsystem or pathway that their identifiers have in BiGG, VMH, KEGG or MetaCyc, so a group may be only a fragment of its pathway.

Boundary reactions, cytoplasm, enters the system: Acyl-carrier protein.